Organism: Kineobactrum sediminis. Proteins placed by automatic annotation (unreviewed entries).

Sub-pathway: acetyl-CoA from acetate
Step 1 of 2: acetate kinase (EC 2.7.2.1). Genes: ackA (CWI75_02835, A0A2N5Y7B8)
  acetate + ATP = acetyl phosphate + ADP [RHEA:11352]

Pathway: acetyl-CoA biosynthesis (metabolic intermediate biosynthesis) in Kineobactrum sediminis.
